# Tryptophan metabolism - Pyrobaculum islandicum
KEGG pathway pis00380
Organism: Pyrobaculum islandicum (Prokaryotes > Archaea > Thermoproteota > Pyrobaculum)
Derived from the reference map by orthology, which does not show that the pathway is active here.
Only part of this genome's gene assignments is listed here.
Class: Metabolism > Amino acid metabolism

## Reactions
  Acetoacetyl-CoA => Acetyl-CoA. 2 Acetyl-CoA <=> CoA + Acetoacetyl-CoA (R00238, EC 2.3.1.9). Catalysed by acetyl-CoA C-acetyltransferase: Pisl_0813, Pisl_1301, Pisl_1437.
